Organism: Carica papaya
Source: PlantRegMap
Method: promoter scan with the factor's binding motif, no further support

Genes with the motif in their promoter (189):
evm.TU.contig_30379, evm.TU.contig_34427, evm.TU.contig_34438, evm.TU.contig_36025, evm.TU.contig_36731, evm.TU.contig_39659, evm.TU.contig_41137, evm.TU.contig_44938, evm.TU.supercontig_1.200, evm.TU.supercontig_1.312, evm.TU.supercontig_1.331, evm.TU.supercontig_1.97, evm.TU.supercontig_10.126, evm.TU.supercontig_10.226, evm.TU.supercontig_104.26, evm.TU.supercontig_106.19, evm.TU.supercontig_106.39, evm.TU.supercontig_106.68, evm.TU.supercontig_107.106, evm.TU.supercontig_107.109, evm.TU.supercontig_11.160, evm.TU.supercontig_11.161, evm.TU.supercontig_11.86, evm.TU.supercontig_112.80, evm.TU.supercontig_113.21,
evm.TU.supercontig_114.60, evm.TU.supercontig_115.33, evm.TU.supercontig_115.37, evm.TU.supercontig_117.37, evm.TU.supercontig_118.4, evm.TU.supercontig_12.41, evm.TU.supercontig_125.36, evm.TU.supercontig_126.47, evm.TU.supercontig_128.12, evm.TU.supercontig_128.5, evm.TU.supercontig_129.54, evm.TU.supercontig_13.153, evm.TU.supercontig_13.187, evm.TU.supercontig_13.289, evm.TU.supercontig_132.33, evm.TU.supercontig_132.34, evm.TU.supercontig_132.35, evm.TU.supercontig_136.46, evm.TU.supercontig_136.47, evm.TU.supercontig_139.42, evm.TU.supercontig_1395.1, evm.TU.supercontig_140.43, evm.TU.supercontig_1400.2, evm.TU.supercontig_145.11, evm.TU.supercontig_15.53,
evm.TU.supercontig_151.31, evm.TU.supercontig_153.6, evm.TU.supercontig_154.5, evm.TU.supercontig_155.5, evm.TU.supercontig_1556.4, evm.TU.supercontig_158.9, evm.TU.supercontig_159.1, evm.TU.supercontig_1680.1, evm.TU.supercontig_177.13, evm.TU.supercontig_187.8, evm.TU.supercontig_19.152, evm.TU.supercontig_19.99, evm.TU.supercontig_190.39, evm.TU.supercontig_2.272, evm.TU.supercontig_2.436, evm.TU.supercontig_2.50, evm.TU.supercontig_20.22, evm.TU.supercontig_200.17, evm.TU.supercontig_21.116, evm.TU.supercontig_21.48, evm.TU.supercontig_211.15, evm.TU.supercontig_211.3, evm.TU.supercontig_211.30, evm.TU.supercontig_211.32, evm.TU.supercontig_2145.1,
evm.TU.supercontig_217.4, evm.TU.supercontig_22.44, evm.TU.supercontig_22.84, evm.TU.supercontig_23.41, evm.TU.supercontig_23.76, evm.TU.supercontig_232.8, evm.TU.supercontig_25.194, evm.TU.supercontig_2529.1, evm.TU.supercontig_255.3, evm.TU.supercontig_26.228, evm.TU.supercontig_260.1, evm.TU.supercontig_2620.1, evm.TU.supercontig_263.22, evm.TU.supercontig_264.19, evm.TU.supercontig_27.113, evm.TU.supercontig_27.131, evm.TU.supercontig_27.186, evm.TU.supercontig_27.216, evm.TU.supercontig_2742.1, evm.TU.supercontig_277.12, evm.TU.supercontig_28.100, evm.TU.supercontig_28.117, evm.TU.supercontig_28.4, evm.TU.supercontig_28.98, evm.TU.supercontig_2811.2,
evm.TU.supercontig_29.106, evm.TU.supercontig_3.249, evm.TU.supercontig_3.52, evm.TU.supercontig_30.117, evm.TU.supercontig_30.98, evm.TU.supercontig_3006.2, evm.TU.supercontig_313.1, evm.TU.supercontig_32.45, evm.TU.supercontig_32.87, evm.TU.supercontig_33.188, evm.TU.supercontig_34.143, evm.TU.supercontig_350.7, evm.TU.supercontig_36.82, evm.TU.supercontig_367.2, evm.TU.supercontig_37.174, evm.TU.supercontig_38.12, evm.TU.supercontig_38.40, evm.TU.supercontig_3815.1, evm.TU.supercontig_384.2, evm.TU.supercontig_39.100, evm.TU.supercontig_4.114, evm.TU.supercontig_4.160, evm.TU.supercontig_4.27, evm.TU.supercontig_40.57, evm.TU.supercontig_44.50,
evm.TU.supercontig_45.6, evm.TU.supercontig_48.65, evm.TU.supercontig_48.66, evm.TU.supercontig_49.124, evm.TU.supercontig_49.139, evm.TU.supercontig_5.173, evm.TU.supercontig_5.337, evm.TU.supercontig_5.68, evm.TU.supercontig_50.26, evm.TU.supercontig_502.3, evm.TU.supercontig_52.134, evm.TU.supercontig_52.46, evm.TU.supercontig_53.102, evm.TU.supercontig_531.3, evm.TU.supercontig_54.26, evm.TU.supercontig_541.6, evm.TU.supercontig_55.11, evm.TU.supercontig_55.119, evm.TU.supercontig_56.42, evm.TU.supercontig_585.3, evm.TU.supercontig_6.274, evm.TU.supercontig_6.281, evm.TU.supercontig_6.334, evm.TU.supercontig_6.429, evm.TU.supercontig_60.84,
evm.TU.supercontig_602.1, evm.TU.supercontig_62.132, evm.TU.supercontig_64.126, evm.TU.supercontig_64.139, evm.TU.supercontig_653.2, evm.TU.supercontig_670.2, evm.TU.supercontig_69.88, evm.TU.supercontig_7.85, evm.TU.supercontig_70.33, evm.TU.supercontig_70.99, evm.TU.supercontig_711.3, evm.TU.supercontig_73.11, evm.TU.supercontig_74.43, evm.TU.supercontig_755.2, evm.TU.supercontig_77.35, evm.TU.supercontig_79.2, evm.TU.supercontig_8.205, evm.TU.supercontig_8.28, evm.TU.supercontig_80.88, evm.TU.supercontig_81.112, evm.TU.supercontig_81.84, evm.TU.supercontig_83.8, evm.TU.supercontig_86.44, evm.TU.supercontig_863.1, evm.TU.supercontig_87.85,
evm.TU.supercontig_9.174, evm.TU.supercontig_9.191, evm.TU.supercontig_9.300, evm.TU.supercontig_91.76, evm.TU.supercontig_92.110, evm.TU.supercontig_94.11, evm.TU.supercontig_942.2, evm.TU.supercontig_95.16, evm.TU.supercontig_95.64, evm.TU.supercontig_97.20, evm.TU.supercontig_97.27, gevm.TU.contig_33096.2, gevm.TU.contig_33237.1, gevm.TU.contig_36578.2

Regulon: evm.TU.supercontig_173.5 targets
